Organism: Cucumis sativus L.
Source: MapMan bin assignment (PLAZA 5.0)

Classical (6):
CsaV3_1G012810 CsaV3_4G009610 CsaV3_6G005680 CsaV3_6G013900 CsaV3_7G006780 CsaV3_7G028250

Subgroup 2 (1):
CsaV3_6G043770

Fasciclin-type (17):
CsaV3_1G012930 CsaV3_1G034110 CsaV3_1G043610 CsaV3_2G031480 CsaV3_2G034240 CsaV3_3G004110 CsaV3_3G038250 CsaV3_3G046960 CsaV3_5G028530 CsaV3_5G034890 CsaV3_6G006100 CsaV3_6G039450 CsaV3_7G002480 CsaV3_7G002880 CsaV3_7G003150 CsaV3_7G003940 CsaV3_7G011310

Xylogen-type (8):
CsaV3_1G042030, CsaV3_1G042180, CsaV3_3G013120, CsaV3_4G023430, CsaV3_5G023600, CsaV3_6G037170, CsaV3_7G006350, CsaV3_7G031530

Glycosylation (6):
CsaV3_2G032210, CsaV3_5G000790, CsaV3_3G015390, CsaV3_6G052080, CsaV3_1G008060, CsaV3_5G032120

MapMan bin: Cell wall organisation > cell wall proteins > hydroxyproline-rich glycoprotein activities > arabinogalactan-protein activities
Identifier: 21.4.1.1
Parent bin: Cell wall organisation > cell wall proteins > hydroxyproline-rich glycoprotein activities
Child terms with annotated genes: Cell wall organisation > cell wall proteins > hydroxyproline-rich glycoprotein activities > arabinogalactan-protein activities > classical arabinogalactan protein (6); Cell wall organisation > cell wall proteins > hydroxyproline-rich glycoprotein activities > arabinogalactan-protein activities > lysine-rich arabinogalactan protein (1); Cell wall organisation > cell wall proteins > hydroxyproline-rich glycoprotein activities > arabinogalactan-protein activities > Fasciclin-type arabinogalactan protein (FLA) (17); Cell wall organisation > cell wall proteins > hydroxyproline-rich glycoprotein activities > arabinogalactan-protein activities > Xylogen-type arabinogalactan protein (XYP/XYLP) (8); Cell wall organisation > cell wall proteins > hydroxyproline-rich glycoprotein activities > arabinogalactan-protein activities > arabinogalactan protein glycosylation (6)
